AGORA2 Erysipelatoclostridium ramosum ERR171271: NAD metabolism
Organism: Erysipelatoclostridium ramosum ERR171271
16 reactions and 11 genes.

- L-aspartate + H2O + O2 => Hydrogen peroxide + Ammonium + Oxaloacetate in the cytosol. L-aspartate oxidase (EC 1.4.3.16), encoded by ERR171271.contigs.RAST.CDS.1265.
- L-aspartate + Fumarate => H+ + Iminoaspartate + Succinate in the cytosol. L-aspartate oxidase (EC 1.4.3.16), no gene assigned.
- Dihydroxyacetone phosphate + Iminoaspartate => 2 H2O + phosphate + quinolinate(2-) in the cytosol. quinolinate synthase (EC 4.1.99.-), encoded by ERR171271.contigs.RAST.CDS.1264.
- 2 H+ + 5-Phospho-alpha-D-ribose 1-diphosphate + quinolinate(2-) => CO2 + Nicotinate D-ribonucleotide + Diphosphate in the cytosol. Nicotinate-Nucleotide Diphosphorylase (Carboxylating) (EC 2.4.2.19), encoded by ERR171271.contigs.RAST.CDS.1266.
- ATP + H+ + Nicotinate D-ribonucleotide => Deamino-NAD+ + Diphosphate in the cytosol. Nicotinate-Nucleotide Adenylyltransferase (EC 2.7.7.1, 2.7.7.18), encoded by ERR171271.contigs.RAST.CDS.1024.
- ATP + Deamino-NAD+ + Ammonium => AMP + H+ + NAD+ + Diphosphate in the cytosol. NAD synthase (nh3) (EC 6.3.1.5, 6.3.5.1), encoded by ERR171271.contigs.RAST.CDS.2041.
- ATP + Deamino-NAD+ + L-glutamine + H2O => AMP + L-glutamate + H+ + NAD+ + Diphosphate in the cytosol. NAD Synthase (Glutamine-Hydrolysing) (EC 6.3.5.1), encoded by ERR171271.contigs.RAST.CDS.2041.
- 5,6-Dimethylbenzimidazole + Nicotinate D-ribonucleotide => N1-(5-Phospho-alpha-D-ribosyl)-5,6-dimethylbenzimidazole + H+ + Nicotinate in the cytosol. Nicotinate-nucleotide dimethylbenzimidazole phosphoribosyltransferase (EC 2.4.2.21), no gene assigned.
- H+ + Nicotinate + 5-Phospho-alpha-D-ribose 1-diphosphate => Nicotinate D-ribonucleotide + Diphosphate in the cytosol. NAPRTase (EC 2.4.2.11), encoded by ERR171271.contigs.RAST.CDS.2318.
- H+ + Nicotinate + alpha-D-Ribose 1-phosphate <=> Nicotinate D-ribonucleoside + phosphate in the cytosol. nucleotide phosphatase (EC 2.4.2.1), encoded by ERR171271.contigs.RAST.CDS.61 or ERR171271.contigs.RAST.CDS.2774.
- L-aspartate + O2 => Hydrogen peroxide + H+ + Iminoaspartate in the cytosol. L-aspartate oxidase (EC 1.4.3.16), encoded by ERR171271.contigs.RAST.CDS.1265.
- ATP + NAD+ => ADP + H+ + NADP+ in the cytosol. NAD Kinase (EC 2.7.1.23), encoded by ERR171271.contigs.RAST.CDS.3605.
- dTTP + NAD+ => dTDP + H+ + NADP+ in the cytosol. NAD kinase (dTTP) (EC 2.7.1.23), encoded by ERR171271.contigs.RAST.CDS.3605.
- Hydrogen peroxide + H+ + NADH => 2 H2O + NAD+ in the cytosol. NADH peroxidase, encoded by ERR171271.contigs.RAST.CDS.2131.
- phosphate + N-Ribosylnicotinamide <=> H+ + Nicotinamide + alpha-D-Ribose 1-phosphate in the cytosol. Purine-Nucleoside Phosphorylase (EC 2.4.2.-, 2.4.2.1), encoded by ERR171271.contigs.RAST.CDS.61 or ERR171271.contigs.RAST.CDS.2774.
- H2O + Nicotinamide => Nicotinate + Ammonium in the cytosol. nicotinamidase (EC 3.5.1.19), encoded by ERR171271.contigs.RAST.CDS.3794.